# Toluene degradation - Piscinibacter gummiphilus
KEGG pathway rgu00623
Organism: Piscinibacter gummiphilus (Prokaryotes > Bacteria > Betaproteobacteria > Piscinibacter)
Projected from a reference pathway through KEGG orthologs, so not all of it need apply to this organism.
Class: Metabolism > Xenobiotics biodegradation and metabolism

## Toluene degradation, toluene => benzoate (module M00538, partly present)
Step 1: Toluene => Benzyl alcohol. Reaction R02550. No gene is listed for this step.
Step 2: Benzyl alcohol => Benzaldehyde. Benzyl alcohol + NAD+ <=> Benzaldehyde + NADH + H+ (R01763, EC 1.1.1.90). Catalysed by aryl-alcohol dehydrogenase: A4W93_07155.
Step 3: Benzaldehyde => Benzoate. Benzaldehyde + NAD+ + H2O <=> Benzoate + NADH + H+ (R01419, EC 1.2.1.28). Catalysed by benzaldehyde dehydrogenase (NAD): A4W93_21165.

## Further reactions
- 3-Hydroxybenzaldehyde => 3-Hydroxybenzoate. 3-Hydroxybenzaldehyde + NAD+ + H2O <=> 3-Hydroxybenzoate + NADH + H+ (R07667, EC 1.2.1.28). Catalysed by benzaldehyde dehydrogenase (NAD): A4W93_21165.
- 4-Hydroxybenzaldehyde => 4-Hydroxybenzoate. 4-Hydroxybenzaldehyde + NAD+ + H2O <=> 4-Hydroxybenzoate + NADH + H+ (R01293, EC 1.2.1.28). Catalysed by benzaldehyde dehydrogenase (NAD): A4W93_21165.
- 3-Chloro-2-methyldienelactone => 3-Chloro-2-methylmaleylacetate. 3-Chloro-2-methyldienelactone + H2O <=> 3-Chloro-2-methylmaleylacetate (R09220, EC 3.1.1.45). Catalysed by carboxymethylenebutenolidase: A4W93_07370, A4W93_15260, A4W93_19470, A4W93_27640.
- 2-Chloro-5-methyl-cis-dienelactone => 2-Chloro-5-methylmaleylacetate. 2-Chloro-5-methyl-cis-dienelactone + H2O <=> 2-Chloro-5-methylmaleylacetate (R09222, EC 3.1.1.45). Catalysed by carboxymethylenebutenolidase: A4W93_07370, A4W93_15260, A4W93_19470, A4W93_27640.
